Ascorbate and aldarate metabolism - Abyssalbus ytuae
KEGG pathway fbm00053
Organism: Abyssalbus ytuae (Prokaryotes > Bacteria > Bacteroidota > Abyssalbus)
Genes are placed on KEGG's reference pathway by orthology. The organism may not use every step.
Class: Metabolism > Carbohydrate metabolism

## UDP-GlcA/GalA biosynthesis, UDP-Glc => UDP-GlcA => UDP-GalA (module M00999, complete in this genome)
Step 1: UDP-glucose => UDP-glucuronate. UDP-glucose + H2O + 2 NAD+ <=> UDP-glucuronate + 2 NADH + 2 H+ (R00286, EC 1.1.1.22). Catalysed by UDPglucose 6-dehydrogenase: MQE35_09035.
Step 2: UDP-glucuronate <=> UDP-D-galacturonate (R01385, EC 5.1.3.6). Catalysed by UDP-glucuronate 4-epimerase: MQE35_15240.

## Further reactions
  L-Ribulose 5-phosphate <=> D-Xylulose 5-phosphate (R05850, EC 5.1.3.4). Catalysed by L-ribulose-5-phosphate 4-epimerase: MQE35_12215.
  D-Glucuronolactone <=> D-Glucarate. D-Glucuronolactone + NAD+ + 2 H2O <=> D-Glucarate + NADH + H+ (R02957, EC 1.2.1.3). Catalysed by aldehyde dehydrogenase (NAD+): MQE35_00055.
  2,5-Dioxopentanoate <=> 2-Oxoglutarate. 2,5-Dioxopentanoate + NADP+ + H2O <=> 2-Oxoglutarate + NADPH + H+ (R00264, EC 1.2.1.26, 1.2.1.3). Catalysed by aldehyde dehydrogenase (NAD+): MQE35_00055; 2,5-dioxopentanoate dehydrogenase: MQE35_00815.

## Modules complete in this genome
  UDP-GlcA/GalA biosynthesis, UDP-Glc => UDP-GlcA => UDP-GalA (M00999)
